Organism: Homo sapiens
Evidence: text mining, prediction, high-throughput screens or automatic expansion of pathway diagrams; not curated as such by hand

Text-mined or predicted regulation:
Transcription factors without a cited paper, each regulates transcription of [this gene product]: MITF, PRDM14, STAT1, TFAP2C [PAZAR, DoRothEA confidence D]; TP53 [HOCOMOCO, PAZAR, DoRothEA confidence C]

Target: TMEM68
Identifier: Q96MH6
Protein name: DGAT1/2-independent enzyme synthesizing storage lipids